Valine, leucine and isoleucine degradation - Lysobacter gummosus
KEGG pathway lgu00280
Organism: Lysobacter gummosus (Prokaryotes > Bacteria > other Gammaproteobacteria > Lysobacter)
Genes are placed on KEGG's reference pathway by orthology. The organism may not use every step.
Class: Metabolism > Amino acid metabolism

## Leucine degradation, leucine => acetoacetate + acetyl-CoA (module M00036, complete in this genome)
1) L-Leucine <=> 4-Methyl-2-oxopentanoate. L-Leucine + 2-Oxoglutarate <=> 4-Methyl-2-oxopentanoate + L-Glutamate (R01090, EC 2.6.1.42). Catalysed by branched-chain amino acid aminotransferase: LG3211_0872, ilvE (LG3211_1057).
2) 4-Methyl-2-oxopentanoate + Enzyme N6-(lipoyl)lysine => [Dihydrolipoyllysine-residue (2-methylpropanoyl)transferase] S-(3-methylbutanoyl)dihydrolipoyllysine. 4-Methyl-2-oxopentanoate + Thiamin diphosphate <=> 3-Methyl-1-hydroxybutyl-ThPP + CO2 (R07601, EC 1.2.4.4). Catalysed by 2-oxoisovalerate dehydrogenase E1 component subunit alpha: pdhA (LG3211_4249); 2-oxoisovalerate dehydrogenase E1 component subunit beta: pdhB (LG3211_4250); 2-oxoisovalerate dehydrogenase E1 component: LG3211_3058. Then: 3-Methyl-1-hydroxybutyl-ThPP + Enzyme N6-(lipoyl)lysine <=> [Dihydrolipoyllysine-residue (2-methylpropanoyl)transferase] S-(3-methylbutanoyl)dihydrolipoyllysine + Thiamin diphosphate (R07602, EC 1.2.4.4). Catalysed by 2-oxoisovalerate dehydrogenase E1 component subunit alpha: pdhA; 2-oxoisovalerate dehydrogenase E1 component subunit beta: pdhB; 2-oxoisovalerate dehydrogenase E1 component: LG3211_3058.
3) [Dihydrolipoyllysine-residue (2-methylpropanoyl)transferase] S-(3-methylbutanoyl)dihydrolipoyllysine => 3-Methylbutanoyl-CoA + Enzyme N6-(dihydrolipoyl)lysine. 3-Methylbutanoyl-CoA + Enzyme N6-(dihydrolipoyl)lysine <=> CoA + [Dihydrolipoyllysine-residue (2-methylpropanoyl)transferase] S-(3-methylbutanoyl)dihydrolipoyllysine (R04097, EC 2.3.1.168). Catalysed by 2-oxoisovalerate dehydrogenase E2 component (dihydrolipoyl transacylase): LG3211_4252.
4) Enzyme N6-(dihydrolipoyl)lysine => Enzyme N6-(lipoyl)lysine. Enzyme N6-(dihydrolipoyl)lysine + NAD+ <=> Enzyme N6-(lipoyl)lysine + NADH + H+ (R07618, EC 1.8.1.4). Catalysed by dihydrolipoyl dehydrogenase: lpdA (LG3211_0708), lpdA (LG3211_2723).
5) From the product of step 3: 3-Methylbutanoyl-CoA => 3-Methylcrotonyl-CoA. 3-Methylbutanoyl-CoA + FAD <=> 3-Methylcrotonyl-CoA + FADH2 (R04095, EC 1.3.8.4, 1.3.8.7). Catalysed by acyl-CoA dehydrogenase: LG3211_2404; isovaleryl-CoA dehydrogenase: LG3211_2039.
6) 3-Methylcrotonyl-CoA => 3-Methylglutaconyl-CoA. ATP + 3-Methylcrotonyl-CoA + HCO3- <=> ADP + Orthophosphate + 3-Methylglutaconyl-CoA (R04138, EC 6.4.1.4). Catalysed by 3-methylcrotonyl-CoA carboxylase alpha subunit: LG3211_2020; 3-methylcrotonyl-CoA carboxylase beta subunit: LG3211_2033.
7) 3-Methylglutaconyl-CoA <=> (S)-3-Hydroxy-3-methylglutaryl-CoA. (S)-3-Hydroxy-3-methylglutaryl-CoA <=> 3-Methylglutaconyl-CoA + H2O (R02085, EC 4.2.1.18). Catalysed by methylglutaconyl-CoA hydratase: LG3211_2023.
8) (S)-3-Hydroxy-3-methylglutaryl-CoA => Acetoacetate. (S)-3-Hydroxy-3-methylglutaryl-CoA <=> Acetyl-CoA + Acetoacetate (R01360, EC 4.1.3.4). Catalysed by hydroxymethylglutaryl-CoA lyase: hmgCL (LG3211_2016).

## Further reactions
L-Leucine <=> 4-Methyl-2-oxopentanoate. L-Leucine + H2O + NAD+ <=> 4-Methyl-2-oxopentanoate + Ammonia + NADH + H+ (R01088, EC 1.4.1.9). Catalysed by leucine dehydrogenase: ldh (LG3211_2041).
3-Methyl-2-oxobutanoic acid + Thiamin diphosphate => 2-Methyl-1-hydroxypropyl-ThPP. 3-Methyl-2-oxobutanoic acid + Thiamin diphosphate <=> 2-Methyl-1-hydroxypropyl-ThPP + CO2 (R07599, EC 1.2.4.4). Catalysed by 2-oxoisovalerate dehydrogenase E1 component subunit alpha: pdhA; 2-oxoisovalerate dehydrogenase E1 component subunit beta: pdhB; 2-oxoisovalerate dehydrogenase E1 component: LG3211_3058.
2-Methyl-1-hydroxypropyl-ThPP + Enzyme N6-(lipoyl)lysine <=> [Dihydrolipoyllysine-residue (2-methylpropanoyl)transferase] S-(2-methylpropanoyl)dihydrolipoyllysine + Thiamin diphosphate (R07600, EC 1.2.4.4). Catalysed by 2-oxoisovalerate dehydrogenase E1 component subunit alpha: pdhA; 2-oxoisovalerate dehydrogenase E1 component subunit beta: pdhB; 2-oxoisovalerate dehydrogenase E1 component: LG3211_3058.
(S)-3-Methyl-2-oxopentanoic acid + Thiamin diphosphate => 2-Methyl-1-hydroxybutyl-ThPP. (S)-3-Methyl-2-oxopentanoic acid + Thiamin diphosphate <=> 2-Methyl-1-hydroxybutyl-ThPP + CO2 (R07603, EC 1.2.4.4). Catalysed by 2-oxoisovalerate dehydrogenase E1 component subunit alpha: pdhA; 2-oxoisovalerate dehydrogenase E1 component subunit beta: pdhB; 2-oxoisovalerate dehydrogenase E1 component: LG3211_3058.
Enzyme N6-(lipoyl)lysine + 2-Methyl-1-hydroxybutyl-ThPP => [Dihydrolipoyllysine-residue (2-methylpropanoyl)transferase] S-(2-methylbutanoyl)dihydrolipoyllysine + Thiamin diphosphate. 2-Methyl-1-hydroxybutyl-ThPP + Enzyme N6-(lipoyl)lysine <=> [Dihydrolipoyllysine-residue (2-methylpropanoyl)transferase] S-(2-methylbutanoyl)dihydrolipoyllysine + Thiamin diphosphate (R07604, EC 1.2.4.4). Catalysed by 2-oxoisovalerate dehydrogenase E1 component subunit alpha: pdhA; 2-oxoisovalerate dehydrogenase E1 component subunit beta: pdhB; 2-oxoisovalerate dehydrogenase E1 component: LG3211_3058.
[Dihydrolipoyllysine-residue (2-methylpropanoyl)transferase] S-(2-methylbutanoyl)dihydrolipoyllysine => (S)-2-Methylbutanoyl-CoA + Enzyme N6-(dihydrolipoyl)lysine. (S)-2-Methylbutanoyl-CoA + Enzyme N6-(dihydrolipoyl)lysine <=> CoA + [Dihydrolipoyllysine-residue (2-methylpropanoyl)transferase] S-(2-methylbutanoyl)dihydrolipoyllysine (R03174, EC 2.3.1.168). Catalysed by 2-oxoisovalerate dehydrogenase E2 component (dihydrolipoyl transacylase): LG3211_4252.
(S)-2-Methylbutanoyl-CoA => 2-Methylbut-2-enoyl-CoA. (S)-2-Methylbutanoyl-CoA + Acceptor <=> 2-Methylbut-2-enoyl-CoA + Reduced acceptor (R03172, EC 1.3.8.7). Catalysed by acyl-CoA dehydrogenase: LG3211_2404.
2-Methylbut-2-enoyl-CoA => (2S,3S)-3-Hydroxy-2-methylbutanoyl-CoA. (2S,3S)-3-Hydroxy-2-methylbutanoyl-CoA <=> 2-Methylbut-2-enoyl-CoA + H2O (R04204, EC 4.2.1.17). Catalysed by 3-hydroxyacyl-CoA dehydrogenase / enoyl-CoA hydratase / 3-hydroxybutyryl-CoA epimerase: LG3211_1745.
(2S,3S)-3-Hydroxy-2-methylbutanoyl-CoA <=> 2-Methylacetoacetyl-CoA. (2S,3S)-3-Hydroxy-2-methylbutanoyl-CoA + NAD+ <=> 2-Methylacetoacetyl-CoA + NADH + H+ (R04203, EC 1.1.1.35). Catalysed by 3-hydroxyacyl-CoA dehydrogenase / enoyl-CoA hydratase / 3-hydroxybutyryl-CoA epimerase: LG3211_1745.
2-Methylacetoacetyl-CoA => Propanoyl-CoA + Acetyl-CoA. Propanoyl-CoA + Acetyl-CoA <=> CoA + 2-Methylacetoacetyl-CoA (R00927, EC 2.3.1.16). Catalysed by acetyl-CoA acyltransferase: LG3211_2900.
Acetyl-CoA <=> Acetoacetyl-CoA. 2 Acetyl-CoA <=> CoA + Acetoacetyl-CoA (R00238, EC 2.3.1.16, 2.3.1.9). Catalysed by acetyl-CoA C-acetyltransferase: LG3211_0328, LG3211_2036; acetyl-CoA acyltransferase: LG3211_2900.
[Dihydrolipoyllysine-residue (2-methylpropanoyl)transferase] S-(2-methylpropanoyl)dihydrolipoyllysine => 2-Methylpropanoyl-CoA + Enzyme N6-(dihydrolipoyl)lysine. 2-Methylpropanoyl-CoA + Enzyme N6-(dihydrolipoyl)lysine <=> CoA + [Dihydrolipoyllysine-residue (2-methylpropanoyl)transferase] S-(2-methylpropanoyl)dihydrolipoyllysine (R02662, EC 2.3.1.168). Catalysed by 2-oxoisovalerate dehydrogenase E2 component (dihydrolipoyl transacylase): LG3211_4252.
2-Methylpropanoyl-CoA => 2-Methylprop-2-enoyl-CoA. 2-Methylpropanoyl-CoA + Acceptor <=> 2-Methylprop-2-enoyl-CoA + Reduced acceptor (R02661, EC 1.3.8.7). Catalysed by acyl-CoA dehydrogenase: LG3211_2404.
2-Methylprop-2-enoyl-CoA => (S)-3-Hydroxyisobutyryl-CoA. 2-Methylprop-2-enoyl-CoA + H2O <=> (S)-3-Hydroxyisobutyryl-CoA (R04224, EC 4.2.1.17). Catalysed by 3-hydroxyacyl-CoA dehydrogenase / enoyl-CoA hydratase / 3-hydroxybutyryl-CoA epimerase: LG3211_1745.
(S)-3-Hydroxyisobutyrate <=> (S)-Methylmalonate semialdehyde. (S)-3-Hydroxyisobutyrate + NAD+ <=> (S)-Methylmalonate semialdehyde + NADH + H+ (R05066, EC 1.1.1.31). Catalysed by 3-hydroxyisobutyrate dehydrogenase: mmsB (LG3211_2269), LG3211_2485.
3-Methylcrotonyl-CoA <=> 3-Hydroxyisovaleryl-CoA. 3-Hydroxyisovaleryl-CoA <=> 3-Methylcrotonyl-CoA + H2O (R04137, EC 4.2.1.17). Catalysed by 3-hydroxyacyl-CoA dehydrogenase / enoyl-CoA hydratase / 3-hydroxybutyryl-CoA epimerase: LG3211_1745.
Acetoacetate <=> Acetoacetyl-CoA. Succinyl-CoA + Acetoacetate <=> Succinate + Acetoacetyl-CoA (R00410, EC 2.8.3.5). Catalysed by 3-oxoacid CoA-transferase subunit A: LG3211_4162; 3-oxoacid CoA-transferase subunit B: LG3211_4161.
L-Valine <=> 3-Methyl-2-oxobutanoic acid. L-Valine + 2-Oxoglutarate <=> 3-Methyl-2-oxobutanoic acid + L-Glutamate (R01214, EC 2.6.1.42). Catalysed by branched-chain amino acid aminotransferase: LG3211_0872, ilvE.
L-Valine <=> 3-Methyl-2-oxobutanoic acid. L-Valine + H2O + NAD+ <=> 3-Methyl-2-oxobutanoic acid + Ammonia + NADH + H+ (R01434, EC 1.4.1.9). Catalysed by leucine dehydrogenase: ldh.
2-Methyl-3-oxopropanoate => Propanoyl-CoA. 2-Methyl-3-oxopropanoate + CoA + NAD+ <=> Propanoyl-CoA + CO2 + NADH + H+ (R00922, EC 1.2.1.27). Catalysed by malonate-semialdehyde dehydrogenase (acetylating) / methylmalonate-semialdehyde dehydrogenase: mmsA (LG3211_2265).
L-Isoleucine <=> (S)-3-Methyl-2-oxopentanoic acid. L-Isoleucine + 2-Oxoglutarate <=> (S)-3-Methyl-2-oxopentanoic acid + L-Glutamate (R02199, EC 2.6.1.42). Catalysed by branched-chain amino acid aminotransferase: LG3211_0872, ilvE.

## Modules complete in this genome
Leucine degradation, leucine => acetoacetate + acetyl-CoA (M00036)
